Pentose phosphate pathway in Streptomyces hundungensis

Class: Carbohydrate degradation. Proteins placed by automatic annotation (unreviewed entries).

Sub-pathway: D-glyceraldehyde 3-phosphate and beta-D-fructose 6-phosphate from D-ribose 5-phosphate and D-xylulose 5-phosphate (non-oxidative stage)
Step 2 of 3: transaldolase (EC 2.2.1.2). Genes: tal_4 (DWB77_05806, A0A387HQN1)
  D-sedoheptulose 7-phosphate + D-glyceraldehyde 3-phosphate = D-erythrose 4-phosphate + beta-D-fructose 6-phosphate [RHEA:17053]

Sub-pathway: D-ribulose 5-phosphate from D-glucose 6-phosphate (oxidative stage)
Step 1 of 3: glucose-6-phosphate dehydrogenase (NADP(+)) (EC 1.1.1.49); glucose-6-phosphate dehydrogenase [NAD(P)(+)] (EC 1.1.1.363). Genes: zwf2 (DWB77_05805, A0A387HRI9)
  D-glucose 6-phosphate + NADP(+) = 6-phospho-D-glucono-1,5-lactone + NADPH + H(+) [RHEA:15841]
Step 2 of 3: 6-phosphogluconolactonase (EC 3.1.1.31). Genes: pgl_1 (DWB77_05803, A0A387HIC4)
  6-phospho-D-glucono-1,5-lactone + H2O = 6-phospho-D-gluconate + H(+) [RHEA:12556]
Step 3 of 3: phosphogluconate dehydrogenase (NADP(+)-dependent, decarboxylating) (EC 1.1.1.44). Genes: gndA (DWB77_01330, A0A387HE53)
  6-phospho-D-gluconate + NADP(+) = D-ribulose 5-phosphate + CO2 + NADPH [RHEA:10116]
